One subsystem of EMBL GEMs Roseovarius nanhaiticus DSM 29590, a genome-scale metabolic model of Roseovarius nanhaiticus DSM 29590: 11 reactions and 10 genes.
The model file names no subsystems; reactions are grouped by the subsystem or pathway that their identifiers have in BiGG, VMH, KEGG or MetaCyc, so a group may be only a fragment of its pathway.

1. 3-deoxy -D-manno-octulosonic -acid 8-phosphate synthase, EC 2.5.1.55
   D-Arabinose 5-phosphate + H2O + Phosphoenolpyruvate => 3-Deoxy-D-manno-octulosonate 8-phosphate + Phosphate  (cytosol)
   Genes: WP_076530422.1

2. 3-deoxy-manno-octulosonate-8-phosphatase, EC 3.1.3.45
   H2O + 3-Deoxy-D-manno-octulosonate 8-phosphate => 3-Deoxy-D-manno-2-octulosonate + Phosphate  (cytosol)

3. 3-deoxy-manno-octulosonate cytidylyltransferase, EC 2.7.7.38
   CTP + 3-Deoxy-D-manno-2-octulosonate => CMP-3-deoxy-D-manno-octulosonate + Diphosphate  (cytosol)
   Genes: WP_076530424.1

4. 3-deoxy-D-manno-octulosonic acid transferase, EC 2.4.99.12
   CMP-3-deoxy-D-manno-octulosonate + 2,3,2'3'-Tetrakis(beta-hydroxymyristoyl)-D-glucosaminyl-1,6-beta-D-glucosamine 1,4'-bisphosphate => CMP + H+ + KDO-lipid IV(A)  (cytosol)
   Genes: WP_076534954.1

5. 3-deoxy-D-manno-octulosonic acid transferase, EC 2.4.99.13
   CMP-3-deoxy-D-manno-octulosonate + KDO-lipid IV(A) => CMP + H+ + KDO(2)-lipid IV(A)  (cytosol)
   Genes: WP_076534954.1

6. UDP-N-acetylglucosamine acyltransferase, EC 2.3.1.129
   (R)-3-Hydroxytetradecanoyl-[acyl-carrier protein] + UDP-N-acetyl-D-glucosamine <=> Acyl carrier protein + UDP-3-O-(3-hydroxytetradecanoyl)-N-acetylglucosamine  (cytosol)
   Genes: WP_076535164.1 or (WP_076531917.1 and WP_076535164.1)

7. UDP-3-O-acetylglucosamine deacetylase, EC 3.5.1.108
   H2O + UDP-3-O-(3-hydroxytetradecanoyl)-N-acetylglucosamine => Acetate + UDP-3-O-(3-hydroxytetradecanoyl)-D-glucosamine  (cytosol)
   Genes: WP_076534862.1

8. UDP-3-O-(3-hydroxymyristoyl)glucosamine acyltransferase, EC 2.3.1.191
   (R)-3-Hydroxytetradecanoyl-[acyl-carrier protein] + UDP-3-O-(3-hydroxytetradecanoyl)-D-glucosamine => Acyl carrier protein + H+ + UDP-2,3-bis(3-hydroxytetradecanoyl)glucosamine  (cytosol)
   Genes: WP_076532981.1 or WP_076534423.1

9. Lipid A disaccaride synthase, EC 2.4.1.182
   2,3-Bis(3-hydroxytetradecanoyl)-beta-D-glucosaminyl 1-phosphate + UDP-2,3-bis(3-hydroxytetradecanoyl)glucosamine => H+ + Lipid A Disaccharide + UDP  (cytosol)
   Genes: WP_076535166.1

10. Tetraacyldisaccharide 4'kinase, EC 2.7.1.130
   ATP + Lipid A Disaccharide => ADP + H+ + 2,3,2'3'-Tetrakis(beta-hydroxymyristoyl)-D-glucosaminyl-1,6-beta-D-glucosamine 1,4'-bisphosphate  (cytosol)
   Genes: WP_076530703.1

11. UDP-sugar hydrolase, EC 3.6.1.54
   H2O + UDP-2,3-bis(3-hydroxytetradecanoyl)glucosamine => 2 H+ + 2,3-Bis(3-hydroxytetradecanoyl)-beta-D-glucosaminyl 1-phosphate + UMP  (cytosol)

Subsystem: Lipopolysaccharide Biosynthesis / Recycling